Cysteine and methionine metabolism - Treponema ruminis
KEGG pathway tri00270
Organism: Treponema ruminis (Prokaryotes > Bacteria > Spirochaetota > Treponema)
Genes are placed on KEGG's reference pathway by orthology. The organism may not use every step.
Class: Metabolism > Amino acid metabolism

## Methionine biosynthesis, aspartate => homoserine => methionine (module M00017, complete in this genome)
1. L-Aspartate => 4-Phospho-L-aspartate. ATP + L-Aspartate <=> ADP + 4-Phospho-L-aspartate (R00480, EC 2.7.2.4). Catalysed by aspartate kinase: DYE50_08895, DYE50_12440; bifunctional aspartokinase / homoserine dehydrogenase 1: DYE50_11450.
2. 4-Phospho-L-aspartate => L-Aspartate 4-semialdehyde. L-Aspartate 4-semialdehyde + Orthophosphate + NADP+ <=> 4-Phospho-L-aspartate + NADPH + H+ (R02291, EC 1.2.1.11). Catalysed by aspartate-semialdehyde dehydrogenase: asd (DYE50_09450).
3. L-Aspartate 4-semialdehyde <=> L-Homoserine. L-Homoserine + NAD+ <=> L-Aspartate 4-semialdehyde + NADH + H+ (R01773, EC 1.1.1.3). Catalysed by bifunctional aspartokinase / homoserine dehydrogenase 1: DYE50_11450. Alternatively: L-Homoserine + NADP+ <=> L-Aspartate 4-semialdehyde + NADPH + H+ (R01775, EC 1.1.1.3). Catalysed by bifunctional aspartokinase / homoserine dehydrogenase 1: DYE50_11450.
4. L-Homoserine <=> O-Succinyl-L-homoserine. Succinyl-CoA + L-Homoserine <=> CoA + O-Succinyl-L-homoserine (R01777, EC 2.3.1.46). Catalysed by homoserine O-succinyltransferase/O-acetyltransferase: DYE50_08470.
5. O-Succinyl-L-homoserine => L-Cystathionine. O-Succinyl-L-homoserine + L-Cysteine <=> L-Cystathionine + Succinate (R03260, EC 2.5.1.48). Catalysed by cystathionine gamma-synthase: DYE50_08610.
6. From the product of step 3: L-Homoserine => O-Phospho-L-homoserine. Reaction R01771. No gene is listed for this step.
7. O-Phospho-L-homoserine => L-Cystathionine. Reaction R13363. No gene is listed for this step.
8. L-Cystathionine => L-Homocysteine. L-Cystathionine + H2O <=> L-Homocysteine + Ammonia + Pyruvate (R01286, EC 4.4.1.13). Catalysed by cysteine-S-conjugate beta-lyase: DYE50_08600.
9. L-Homocysteine => L-Methionine. 5-Methyltetrahydrofolate + L-Homocysteine <=> Tetrahydrofolate + L-Methionine (R00946, EC 2.1.1.13). Catalysed by 5-methyltetrahydrofolate--homocysteine methyltransferase: DYE50_01025.

## Cysteine biosynthesis, serine => cysteine (module M00021, complete in this genome)
1. L-Serine <=> O-Acetyl-L-serine. L-Serine + Acetyl-CoA <=> O-Acetyl-L-serine + CoA (R00586, EC 2.3.1.30). Catalysed by serine O-acetyltransferase: DYE50_02405.
2. O-Acetyl-L-serine + Hydrogen sulfide => L-Cysteine. O-Acetyl-L-serine + Hydrogen sulfide <=> L-Cysteine + Acetate (R00897, EC 2.5.1.47). Catalysed by cysteine synthase: DYE50_08590, DYE50_10980.

## Cysteine biosynthesis, methionine => cysteine (module M00609, partly present)
1. L-Methionine => S-Adenosyl-L-methionine. Orthophosphate + Diphosphate + S-Adenosyl-L-methionine <=> ATP + L-Methionine + H2O (R00177, EC 2.5.1.6). Catalysed by S-adenosylmethionine synthetase: DYE50_00695.
2. S-Adenosyl-L-methionine => S-Adenosyl-L-homocysteine. Reaction R10404. No gene is listed for this step.
3. S-Adenosyl-L-homocysteine => S-Ribosyl-L-homocysteine. S-Adenosyl-L-homocysteine + H2O <=> S-Ribosyl-L-homocysteine + Adenine (R00194, EC 3.2.2.9). Catalysed by adenosylhomocysteine nucleosidase: DYE50_12460.
4. S-Ribosyl-L-homocysteine => L-Homocysteine. S-Ribosyl-L-homocysteine <=> (S)-4,5-Dihydroxypentane-2,3-dione + L-Homocysteine (R01291, EC 4.4.1.21). Catalysed by S-ribosylhomocysteine lyase: DYE50_12455.
5. L-Homocysteine => L-Cystathionine. Reaction R10305. No gene is listed for this step.
6. L-Cystathionine <=> L-Cysteine. Reaction R01001. No gene is listed for this step.

## Further reactions
  5'-Methylthioadenosine => 5-Methylthio-D-ribose. 5'-Methylthioadenosine + H2O <=> Adenine + 5-Methylthio-D-ribose (R01401, EC 3.2.2.9). Catalysed by adenosylhomocysteine nucleosidase: DYE50_12460.
  5'-Methylthioadenosine => S-Methyl-5-thio-D-ribose 1-phosphate. 5'-Methylthioadenosine + Orthophosphate <=> Adenine + S-Methyl-5-thio-D-ribose 1-phosphate (R01402, EC 2.4.2.28). Catalysed by purine-nucleoside/S-methyl-5'-thioadenosine phosphorylase / adenosine deaminase: DYE50_09230.
  S-Adenosyl-L-methionine => S-Adenosyl-L-homocysteine. S-Adenosyl-L-methionine + DNA cytosine <=> S-Adenosyl-L-homocysteine + 5-Methylcytosine in DNA (R04858, EC 2.1.1.37). Catalysed by DNA (cytosine-5)-methyltransferase 1: dcm (DYE50_01565).
  Methanethiol => L-Methionine. O-Acetyl-L-homoserine + Methanethiol <=> L-Methionine + Acetate (R00651, EC 2.5.1.49). Catalysed by O-acetylhomoserine (thiol)-lyase: DYE50_02625, DYE50_10860.
  L-Homoserine => O-Acetyl-L-homoserine. Acetyl-CoA + L-Homoserine <=> CoA + O-Acetyl-L-homoserine (R01776, EC 2.3.1.31). Catalysed by homoserine O-succinyltransferase/O-acetyltransferase: DYE50_08470.
  O-Acetyl-L-homoserine => L-Homocysteine. O-Acetyl-L-homoserine + Hydrogen sulfide <=> L-Homocysteine + Acetate (R01287, EC 2.5.1.49). Catalysed by O-acetylhomoserine (thiol)-lyase: DYE50_02625, DYE50_10860.
  O-Acetyl-L-homoserine => L-Homocysteine. O-Acetyl-L-homoserine + Thiosulfate + Thioredoxin + H+ <=> L-Homocysteine + Sulfite + Thioredoxin disulfide + Acetate (R02026). Catalysed by cystathionine gamma-synthase: DYE50_08610; O-acetylhomoserine (thiol)-lyase: DYE50_02625, DYE50_10860.
  O-Acetyl-L-homoserine => L-Cystathionine. O-Acetyl-L-homoserine + L-Cysteine <=> L-Cystathionine + Acetate (R03217, EC 2.5.1.48). Catalysed by cystathionine gamma-synthase: DYE50_08610.
  O-Succinyl-L-homoserine => 2-Oxobutanoate. O-Succinyl-L-homoserine + H2O <=> 2-Oxobutanoate + Succinate + Ammonia (R00999, EC 2.5.1.48). Catalysed by cystathionine gamma-synthase: DYE50_08610.
  2-Oxobutanoate <=> (S)-2-Aminobutanoate. (S)-2-Aminobutanoate + 2-Oxoglutarate <=> 2-Oxobutanoate + L-Glutamate (R10991, EC 2.6.1.42). Catalysed by branched-chain amino acid aminotransferase: DYE50_02155.
  O-Succinyl-L-homoserine => L-Homocysteine. O-Succinyl-L-homoserine + Hydrogen sulfide <=> L-Homocysteine + Succinate (R01288, EC 2.5.1.48). Catalysed by cystathionine gamma-synthase: DYE50_08610.
  L-Cysteine <=> Pyruvate. L-Cysteine + H2O <=> Hydrogen sulfide + Pyruvate + Ammonia (R00782, EC 4.4.1.13). Catalysed by cysteine-S-conjugate beta-lyase: DYE50_08600.
  3-Sulfino-L-alanine => 3-Sulfinylpyruvate. 3-Sulfino-L-alanine + 2-Oxoglutarate <=> 3-Sulfinylpyruvate + L-Glutamate (R02619, EC 2.6.1.1). Catalysed by aspartate aminotransferase: DYE50_04815.
  Mercaptopyruvate => 3-Mercaptolactate. 3-Mercaptolactate + NAD+ <=> Mercaptopyruvate + NADH + H+ (R03104, EC 1.1.1.27). Catalysed by L-lactate dehydrogenase: DYE50_01960, DYE50_04145.
  L-Cysteine <=> Mercaptopyruvate. L-Cysteine + 2-Oxoglutarate <=> Mercaptopyruvate + Glutamate (R00896, EC 2.6.1.1). Catalysed by aspartate aminotransferase: DYE50_04815.
  L-Cysteate <=> 3-Sulfopyruvate. L-Cysteate + 2-Oxoglutarate <=> 3-Sulfopyruvate + L-Glutamate (R02433, EC 2.6.1.1). Catalysed by aspartate aminotransferase: DYE50_04815.
  L-Cystine => Thiocysteine. L-Cystine + H2O <=> Pyruvate + Ammonia + Thiocysteine (R02408, EC 4.4.1.13). Catalysed by cysteine-S-conjugate beta-lyase: DYE50_08600.
  O-Phospho-L-serine <=> 3-Phosphonooxypyruvate. O-Phospho-L-serine + 2-Oxoglutarate <=> 3-Phosphonooxypyruvate + L-Glutamate (R04173, EC 2.6.1.52). Catalysed by phosphoserine aminotransferase: DYE50_10945.
  3-Phosphonooxypyruvate <=> 3-Phospho-D-glycerate. 3-Phospho-D-glycerate + NAD+ <=> 3-Phosphonooxypyruvate + NADH + H+ (R01513, EC 1.1.1.95). Catalysed by D-3-phosphoglycerate dehydrogenase / 2-oxoglutarate reductase: DYE50_10940.
  O-Phospho-L-serine => L-Cysteine. O-Phospho-L-serine + Hydrogen sulfide <=> L-Cysteine + Orthophosphate (R07274, EC 2.5.1.47). Catalysed by cysteine synthase: DYE50_08590, DYE50_10980.

## Modules complete in this genome
  Cysteine biosynthesis, serine => cysteine (M00021)
  Methionine biosynthesis, aspartate => homoserine => methionine (M00017)
